PWY-8184 in Corynebacterium pseudopelargi
Subsystem of Corynebacterium-Pseudopelargi (paromita98/RECONSTRUCTION-OF-GENOME-SCALE-METABOLIC-MODEL), a genome-scale metabolic model of Corynebacterium pseudopelargi. It holds 3 reactions and 1 gene.

- 2-Oxoglutarate + L-Leucine <-> L-Glutamate + 4MOP in the cytosol. L-Leucine:2-oxoglutarate aminotransferase (EC 2.6.1.42), encoded by NZ_CP033898_1_774040_775125.
- 2-Oxoglutarate + L-Valine <-> L-Glutamate + 3-Methyl-2-oxobutanoate in the cytosol. L-Valine:2-oxoglutarate aminotransferase (EC 2.6.1.42), encoded by NZ_CP033898_1_774040_775125.
- 2-Oxoglutarate + L-Isoleucine <-> L-Glutamate + 3MOP in the cytosol. L-Isoleucine:2-oxoglutarate aminotransferase (EC 2.6.1.42), encoded by NZ_CP033898_1_774040_775125.